A KEGG organism pathway
Organism: Leptosomus discolor (cuckoo roller) (Eukaryotes > Animals > Birds > other Telluraves)
The steps and any description are KEGG's general ones. This genome's genes are matched to them by orthology.

## Genes
  NUPL2 (104350741): nucleoporin-like protein 2 [K14321]
  GLE1 (104339777): nucleoporin GLE1 [K18723]
  104341147: ATP-dependent RNA helicase DDX19A [K18655; EC 5.6.2.7]
  RAE1 (104351904): mRNA export factor [K14298]
  NUP214 (104346285): LOW QUALITY PROTEIN: nuclear pore complex protein Nup214 [K14317]
  NUP88 (104350478): nuclear pore complex protein Nup88 [K14318]
  RANGAP1 (104343970): ran GTPase-activating protein 1 [K14319]
  UBE2I (104341190): SUMO-conjugating enzyme UBC9 [K10577]
  SUMO2 (104341772): small ubiquitin-related modifier 2 [K12160]
  SUMO1 (104341777): small ubiquitin-related modifier 1 [K12160]
  SUMO3 (104349585): small ubiquitin-related modifier 3 [K12160]
  NUP85 (104340245): nuclear pore complex protein Nup85 [K14304]
  SEC13 (104341027): protein SEC13 homolog [K14004]
  NUP107 (104352247): nuclear pore complex protein Nup107 [K14301]
  NUP133 (104339852): nuclear pore complex protein Nup133 [K14300]
  SEH1L (104344233): nucleoporin SEH1 [K14299]
  NUP43 (104349279): nucleoporin Nup43 [K14305]
  NUP37 (104346979): nucleoporin Nup37 [K14302]
  104342412: protein ELYS-like [K25129]
  104340096: nuclear pore glycoprotein p62-like [K14306]
  NUP58 (104340535): nucleoporin p58/p45 [K14307]
  NUP54 (104342758): nucleoporin p54 [K14308]
  NUP205 (104351461): nuclear pore complex protein Nup205 [K14310]
  NUP188 (104345216): nucleoporin NUP188 homolog [K14311]
  NUP155 (104344333): LOW QUALITY PROTEIN: nuclear pore complex protein Nup155 [K14312]
  NUP93 (104345956): nuclear pore complex protein Nup93 [K14309]
  NUP35 (104353139): nucleoporin NUP53 [K14313]
  NDC1 (104351548): nucleoporin NDC1 [K14315]
  NUP210 (104343085): nuclear pore membrane glycoprotein 210-like [K14314]
  TMEM33 (104348731): transmembrane protein 33 [K20724]
  TPR (104355098): nucleoprotein TPR [K09291]
  NUP50 (104340706): nuclear pore complex protein Nup50 [K14295]
  NUP153 (104351580): nuclear pore complex protein Nup153 [K14296]
  SENP2 (104342104): sentrin-specific protease 1-like [K03345; EC 3.4.22.68]
  104344560: sentrin-specific protease 2-like [K03345; EC 3.4.22.68]
  KPNA1 (104354463): importin subunit alpha-5 [K23940]
  KPNA2 (104346008): importin subunit alpha-1 [K15043]
  KPNA7 (104345485): importin subunit alpha-5-like isoform X1 [K15043]
  KPNA3 (104340888): importin subunit alpha-4 [K23583]
  KPNA4 (104352943): importin subunit alpha-3 [K23583]
  KPNA6 (104352727): importin subunit alpha-7 [K15042]
  KPNA5 (104340811): importin subunit alpha-6 isoform X1 [K15042]
  KPNB1 (104349560): importin subunit beta-1 [K14293]
  TNPO1 (104345960): transportin-1 [K18752]
  IPO5 (104346618): importin-5 [K20222]
  IPO7 (104342866): LOW QUALITY PROTEIN: importin-7 [K20223]
  IPO8 (104348804): importin-8 [K18755]
  IPO9 (104351543): importin-9 [K20224]
  IPO11 (104343766): importin-11 [K25201]
  IPO13 (104342559): importin-13 [K25202]
  SNUPN (104354487): snurportin-1 [K13151]
  XPO1 (104351668): exportin-1 [K14290]
  CSE1L (104351390): LOW QUALITY PROTEIN: exportin-2-like [K18423]
  XPOT (104344322): exportin-T [K14288]
  XPO4 (104345070): exportin-4 [K25203]
  XPO5 (104349770): LOW QUALITY PROTEIN: exportin-5 [K14289]
  XPO6 (104352659): exportin-6 [K25204]
  XPO7 (104352322): LOW QUALITY PROTEIN: exportin-7-like [K18460]
  RANBP17 (104340434): ran-binding protein 17 [K24115]
  RAN (104345252): GTP-binding nuclear protein Ran [K07936]
  EEF1A2 (104347445): elongation factor 1-alpha 2 [K03231]
  EEF1A1 (104343158): elongation factor 1-alpha 1 [K03231]
  PHAX (104341466): phosphorylated adapter RNA export protein [K14291]
  NCBP1 (104353141): nuclear cap-binding protein subunit 1 [K12882]
  NCBP2 (104352697): nuclear cap-binding protein subunit 2-like [K12883]
  NCBP2 (104341517): nuclear cap-binding protein subunit 2 [K12883]
  NMD3 (104339809): 60S ribosomal export protein NMD3 [K07562]
  MAGOH (104341596): protein mago nashi homolog [K12877]
  EIF4A3 (104346399): eukaryotic initiation factor 4A-III [K13025; EC 5.6.2.7]
  SAP18 (104341899): histone deacetylase complex subunit SAP18 [K14324]
  RNPS1 (104341411): RNA-binding protein with serine-rich domain 1 [K14325]
  PNN (104348129): LOW QUALITY PROTEIN: pinin-like [K13114]
  ALYREF (104349222): THO complex subunit 4 [K12881]
  UPF1 (104354831): regulator of nonsense transcripts 1 [K14326; EC 5.6.2.5, 5.6.2.3]
  UPF2 (104341957): regulator of nonsense transcripts 2 [K14327]
  UPF3B (104341077): regulator of nonsense transcripts 3B [K14328]
  UPF3A (104349508): regulator of nonsense transcripts 3A-like [K14328]
  NXT2 (104345982): NTF2-related export protein 2 [K14285]
  SRRM1 (104342095): serine/arginine repetitive matrix protein 1 [K13171]
  THOC1 (104344394): THO complex subunit 1 [K12878]
  THOC2 (104351503): THO complex subunit 2 [K12879]
  THOC5 (104349894): THO complex subunit 5 homolog [K13174]
  THOC7 (104340968): THO complex subunit 7 homolog isoform X1 [K13176]
  THOC3 (104342220): THO complex subunit 3 [K12880]

Name of this pathway: Nucleocytoplasmic transport - Leptosomus discolor (cuckoo roller)
KEGG pathway ldi03013
Class: Genetic Information Processing > Translation

The exchange of molecules between the nucleus and cytoplasm is mediated through nuclear pore complexes (NPCs) embedded in the nuclear envelope. The NPC is composed of highly conserved, distinct structural modules: the inner pore ring, the cytoplasmic and nuclear rings as well as the cytoplasmic filaments and the nuclear basket. Nuclear transport receptors (e.g. importins and exportins) mediate translocation of cargos through the NPC. Cargo proteins harbouring a nuclear export signal (NES) bind to exportins and Ran-GTP to form an export complex in the nucleoplasm. Nuclear export of bulk mRNA is provided by the non-karyopherin transport proteins TAP-p15 in a Ran-GTP-independent manner. Several EJC factors are known to function in mRNA export.
